DNA replication in Pyrobaculum ferrireducens

Class: Genetic information processing. Proteins placed by automatic annotation (unreviewed entries).

Member: ribonucleoside-diphosphate reductase (EC 1.17.4.1). Genes: P186_1355 (G7VE10)
  a 2'-deoxyribonucleoside 5'-diphosphate + [thioredoxin]-disulfide + H2O = a ribonucleoside 5'-diphosphate + [thioredoxin]-dithiol [RHEA:23252]
